A KEGG organism pathway
Organism: Propionibacterium acidifaciens (Prokaryotes > Bacteria > Actinomycetota > Propionibacterium)
Genes are placed on KEGG's reference pathway by orthology. The organism may not use every step.

Reaction sequence 1 (genes listed for only part of it)
(1) Ascorbate => L-Ascorbate 6-phosphate. Reaction R07671. No gene is listed for this step.
(2) L-Ascorbate 6-phosphate => 3-Dehydro-L-gulonate 6-phosphate. Reaction R07677. No gene is listed for this step.
(3) 3-Dehydro-L-gulonate 6-phosphate => L-Xylulose 5-phosphate. 3-Dehydro-L-gulonate 6-phosphate + H+ <=> L-Xylulose 5-phosphate + CO2 (R07125, EC 4.1.1.85). Catalysed by 3-dehydro-L-gulonate-6-phosphate decarboxylase: EGX94_01615.
(4) L-Xylulose 5-phosphate => L-Ribulose 5-phosphate. L-Ribulose 5-phosphate <=> L-Xylulose 5-phosphate (R03244, EC 5.1.3.22). Catalysed by L-ribulose-5-phosphate 3-epimerase: EGX94_01610.
(5) L-Ribulose 5-phosphate <=> D-Xylulose 5-phosphate (R05850, EC 5.1.3.4). Catalysed by L-ribulose-5-phosphate 4-epimerase: EGX94_01605.

Further reactions
- UDP-glucose => UDP-glucuronate. UDP-glucose + H2O + 2 NAD+ <=> UDP-glucuronate + 2 NADH + 2 H+ (R00286, EC 1.1.1.22). Catalysed by UDPglucose 6-dehydrogenase: EGX94_01675, EGX94_05655.
- beta-D-Glucuronoside => D-Glucuronate. H2O + beta-D-Glucuronoside <=> D-Glucuronate + Alcohol (R01478, EC 3.2.1.31). Catalysed by beta-glucuronidase: EGX94_03895.
- D-Glucarate <=> 5-Dehydro-4-deoxy-D-glucarate. D-Glucarate <=> 5-Dehydro-4-deoxy-D-glucarate + H2O (R02752, EC 4.2.1.40). Catalysed by glucarate dehydratase: gudD (EGX94_12160), gudD (EGX94_12165).
- D-Glucarate <=> 2-Dehydro-3-deoxy-D-glucarate. D-Glucarate <=> 2-Dehydro-3-deoxy-D-glucarate + H2O (R08056, EC 4.2.1.40). Catalysed by glucarate dehydratase: gudD.
- D-Galactarate <=> 5-Dehydro-4-deoxy-D-glucarate. D-Galactarate <=> 5-Dehydro-4-deoxy-D-glucarate + H2O (R05608, EC 4.2.1.42). Catalysed by L-talarate/galactarate dehydratase: EGX94_12185.

The pathway described above: Ascorbate and aldarate metabolism - Propionibacterium acidifaciens
KEGG pathway pacd00053
Class: Metabolism > Carbohydrate metabolism
